# Polyamine metabolism > polyamine conjugation > polyamine N-acetyltransferase (NATA)

Organism: Dioscorea dumetorum
Source: MapMan bin assignment (PLAZA 5.0)

Genes assigned to this bin (2):
- DDU689G0018
- DDU914G0243

Identifier: 8.4.3
Parent bin: Polyamine metabolism > polyamine conjugation
